Pathway: Phenylalanine metabolism - Sodalis ligni
KEGG pathway slig00360
Organism: Sodalis ligni (Prokaryotes > Bacteria > Enterobacteria > Sodalis)
Genes are placed on KEGG's reference pathway by orthology. The organism may not use every step.
Class: Metabolism > Amino acid metabolism

Reactions:
- Phenyllactate <=> Phenylpyruvate. Phenyllactate + NAD+ <=> Phenylpyruvate + NADH + H+ (R01370, EC 1.1.1.237). Catalysed by hydroxycarboxylate dehydrogenase B: GTU79_18870.
- Phenylpyruvate <=> L-Phenylalanine. L-Phenylalanine + 2-Oxoglutarate <=> Phenylpyruvate + L-Glutamate (R00694, EC 2.6.1.1, 2.6.1.57, 2.6.1.9). Catalysed by aspartate aminotransferase: GTU79_04740; aspartate aminotransferase: GTU79_08545; histidinol-phosphate aminotransferase: hisC (GTU79_18215); aromatic-amino-acid transaminase: GTU79_27825.
- D-Phenylalanine => Phenylpyruvate. D-Phenylalanine + H2O + Quinone <=> Phenylpyruvate + Ammonia + Hydroquinone (R01374, EC 1.4.5.1). Catalysed by D-amino-acid dehydrogenase: GTU79_15775.
- D-Phenylalanine <=> Phenylpyruvate. D-Phenylalanine + 2-Oxoglutarate <=> Phenylpyruvate + D-Glutamate (R01582, EC 2.6.1.21). Catalysed by D-alanine transaminase: GTU79_03875.
- 2-Phenylacetamide => Phenylacetic acid. 2-Phenylacetamide + H2O <=> Phenylacetic acid + Ammonia (R02540, EC 3.5.1.4). Catalysed by amidase: GTU79_09575, GTU79_12920.
- Phenyllactate <=> Phenylpyruvate. Phenyllactate + NADP+ <=> Phenylpyruvate + NADPH + H+ (R01371, EC 1.1.1.237). Catalysed by hydroxycarboxylate dehydrogenase B: GTU79_18870.
